# Degradation of flavonoids - Rickettsia canadensis CA410
KEGG pathway rcc00946
Organism: Rickettsia canadensis CA410 (Prokaryotes > Bacteria > Alphaproteobacteria > Rickettsia)
Genes are placed on KEGG's reference pathway by orthology. The organism may not use every step.
Class: Metabolism > Biosynthesis of other secondary metabolites

[Reactions]
Daidzin => Daidzein. Daidzin + H2O <=> Daidzein + beta-D-Glucose (R13051, EC 3.2.1.21). Catalysed by beta-glucosidase: RCA_04325.
Genistin => Genistein. Genistin + H2O <=> Genistein + beta-D-Glucose (R13052, EC 3.2.1.21). Catalysed by beta-glucosidase: RCA_04325.
Isoquercitrin => Quercetin. Isoquercitrin + H2O <=> Quercetin + beta-D-Glucose (R13065, EC 3.2.1.21). Catalysed by beta-glucosidase: RCA_04325.
Naringenin 7-O-beta-D-glucoside => Naringenin. Naringenin 7-O-beta-D-glucoside + H2O <=> Naringenin + beta-D-Glucose (R13081, EC 3.2.1.21). Catalysed by beta-glucosidase: RCA_04325.
